Organism: Medicago truncatula
Source: MapMan bin assignment (PLAZA 5.0)

Genes assigned to this bin (1):
- Medtr3g078850

MapMan bin: DNA damage response > homologous recombination repair (HR) > Smc5-Smc6 complex > NSE1-NSE3-NSE4 subcomplex > ubiquitin ligase component NSE1
Identifier: 14.3.6.2.2
Parent bin: DNA damage response > homologous recombination repair (HR) > Smc5-Smc6 complex > NSE1-NSE3-NSE4 subcomplex
